Organism: Savagea serpentis. Proteins placed by automatic annotation (unreviewed entries).

Sub-pathway: L-histidine from 5-phospho-alpha-D-ribose 1-diphosphate
Step 1 of 9: ATP phosphoribosyltransferase (EC 2.4.2.17). Genes: hisG (IRY55_11865, A0A8J7KM20)
  1-(5-phospho-beta-D-ribosyl)-ATP + diphosphate = 5-phospho-alpha-D-ribose 1-diphosphate + ATP [RHEA:18473]
Step 3 of 9: phosphoribosyl-AMP cyclohydrolase (EC 3.5.4.19); phosphoribosyl-ATP diphosphatase (EC 3.6.1.31). Genes: hisI (IRY55_11890, A0A8J7KTY6)
  1-(5-phospho-beta-D-ribosyl)-5'-AMP + H2O = 1-(5-phospho-beta-D-ribosyl)-5-[(5-phospho-beta-D-ribosylamino)methylideneamino]imidazole-4-carboxamide [RHEA:20049]
  1-(5-phospho-beta-D-ribosyl)-ATP + H2O = 1-(5-phospho-beta-D-ribosyl)-5'-AMP + diphosphate + H(+) [RHEA:22828]
Step 4 of 9: 1-(5-phosphoribosyl)-5-[(5-phosphoribosylamino)methylideneamino]imidazole-4-carboxamide isomerase (EC 5.3.1.16). Genes: hisA (IRY55_11880, A0A8J7KCZ9)
  1-(5-phospho-beta-D-ribosyl)-5-[(5-phospho-beta-D-ribosylamino)methylideneamino]imidazole-4-carboxamide = 5-[(5-phospho-1-deoxy-D-ribulos-1-ylimino)methylamino]-1-(5-phospho-beta-D-ribosyl)imidazole-4-carboxamide [RHEA:15469]
Step 5 of 9: imidazole glycerol-phosphate synthase (EC 4.3.2.10). Genes: hisF (IRY55_11885, A0A8J7GN11)
  5-[(5-phospho-1-deoxy-D-ribulos-1-ylimino)methylamino]-1-(5-phospho-beta-D-ribosyl)imidazole-4-carboxamide + L-glutamine = D-erythro-1-(imidazol-4-yl)glycerol 3-phosphate + 5-amino-1-(5-phospho-beta-D-ribosyl)imidazole-4-carboxamide + L-glutamate + H(+) [RHEA:24793]
Step 6 of 9: imidazoleglycerol-phosphate dehydratase (EC 4.2.1.19). Genes: hisB (IRY55_11875, A0A8J7GEC6)
  D-erythro-1-(imidazol-4-yl)glycerol 3-phosphate = 3-(imidazol-4-yl)-2-oxopropyl phosphate + H2O [RHEA:11040]
Step 7 of 9: histidinol-phosphate transaminase (EC 2.6.1.9). Genes: hisC (IRY55_01800, A0A8J7G2T9), hisC (IRY55_11895, A0A8J7G4G1)
  L-histidinol phosphate + 2-oxoglutarate = 3-(imidazol-4-yl)-2-oxopropyl phosphate + L-glutamate [RHEA:23744]
Step 8 of 9: histidinol-phosphatase (EC 3.1.3.15). Genes: IRY55_11180 (A0A8J7G5T2), IRY55_11855 (A0A8J7G609)
  L-histidinol phosphate + H2O = L-histidinol + phosphate [RHEA:14465]
Step 9 of 9: histidinol dehydrogenase (EC 1.1.1.23). Genes: hisD (IRY55_11870, A0A8J7GL44)
  L-histidinol + 2 NAD(+) + H2O = L-histidine + 2 NADH + 3 H(+) [RHEA:20641]

Not placed at a step:
Other members. Genes: hisZ (IRY55_11860, A0A8J7GA32)

Pathway: L-histidine biosynthesis (amino-acid biosynthesis) in Savagea serpentis.
